Biosynthesis of unsaturated fatty acids - Duganella dendranthematis
KEGG pathway dug01040
Organism: Duganella dendranthematis (Prokaryotes > Bacteria > Betaproteobacteria > Duganella)
Projected from a reference pathway through KEGG orthologs, so not all of it need apply to this organism.
Class: Metabolism > Lipid metabolism

## Reactions
  Palmitoyl-CoA => Hexadecanoic acid. Palmitoyl-CoA + H2O <=> CoA + Hexadecanoic acid (R01274, EC 3.1.2.2, 3.1.2.-). Catalysed by acyl-CoA thioesterase I: HH213_25240; acyl-CoA thioesterase: HH213_09205.
  Stearoyl-CoA => Oleoyl-CoA. Stearoyl-CoA + 2 Ferrocytochrome b5 + Oxygen + 2 H+ <=> Oleoyl-CoA + 2 Ferricytochrome b5 + 2 H2O (R02222, EC 1.14.19.1). Catalysed by stearoyl-CoA desaturase (Delta-9 desaturase): HH213_04780.
  Palmitoyl-CoA => Palmitoleoyl-CoA. Palmitoyl-CoA + 2 Ferrocytochrome b5 + Oxygen + 2 H+ <=> Palmitoleoyl-CoA + 2 Ferricytochrome b5 + 2 H2O (R12173, EC 1.14.19.1). Catalysed by stearoyl-CoA desaturase (Delta-9 desaturase): HH213_04780.
